Organism: Vibrio quintilis. Proteins placed by automatic annotation (unreviewed entries).

Member: glutathione gamma-glutamate hydrolase (EC 3.4.19.13); gamma-glutamyltransferase (EC 2.3.2.2). Genes: ggt (VQ7734_02437, A0A1M7YVQ6)
  an S-substituted glutathione + H2O = an S-substituted L-cysteinylglycine + L-glutamate [RHEA:59468]
  glutathione + H2O = L-cysteinylglycine + L-glutamate [RHEA:28807]
  an N-terminal (5-L-glutamyl)-[peptide] + an alpha-amino acid = 5-L-glutamyl amino acid + an N-terminal L-alpha-aminoacyl-[peptide] [RHEA:23904]

Pathway: glutathione metabolism (sulfur metabolism) in Vibrio quintilis.
